L-methionine biosynthesis via de novo pathway in Anatilimnocola aggregata

Class: Amino-acid biosynthesis. Proteins placed by automatic annotation (unreviewed entries).

Sub-pathway: L-homoserine from L-aspartate
Step 1 of 3: aspartate kinase (EC 2.7.2.4). Genes: lysC (ETAA8_64850, A0A517YM85)
  L-aspartate + ATP = 4-phospho-L-aspartate + ADP [RHEA:23776]
Step 2 of 3: aspartate-semialdehyde dehydrogenase (EC 1.2.1.11). Genes: asd (ETAA8_25880, A0A517YB77)
  L-aspartate 4-semialdehyde + phosphate + NADP(+) = 4-phospho-L-aspartate + NADPH + H(+) [RHEA:24284]
Step 3 of 3: homoserine dehydrogenase (EC 1.1.1.3). Genes: hom (ETAA8_64830, A0A517YM81)
  L-homoserine + NADP(+) = L-aspartate 4-semialdehyde + NADPH + H(+) [RHEA:15761]

Sub-pathway: L-methionine from L-homocysteine (MetH route)
Step 1 of 1: methionine synthase (EC 2.1.1.13). Genes: metH (ETAA8_56870, A0A517YK05)
  (6S)-5-methyl-5,6,7,8-tetrahydrofolate + L-homocysteine = (6S)-5,6,7,8-tetrahydrofolate + L-methionine [RHEA:11172]
